Organism: Roseivivax marinus. Proteins placed by automatic annotation (unreviewed entries).

Sub-pathway: L-threonine from L-aspartate
Step 1 of 5: aspartate kinase (EC 2.7.2.4). Genes: ATO8_18814 (W4HGI0)
  L-aspartate + ATP = 4-phospho-L-aspartate + ADP [RHEA:23776]
Step 2 of 5: aspartate-semialdehyde dehydrogenase (EC 1.2.1.11). Genes: asd (ATO8_10548, W4HJS2)
  L-aspartate 4-semialdehyde + phosphate + NADP(+) = 4-phospho-L-aspartate + NADPH + H(+) [RHEA:24284]
Step 5 of 5: threonine synthase (EC 4.2.3.1). Genes: ATO8_03431 (W4HPK4)
  O-phospho-L-homoserine + H2O = L-threonine + phosphate [RHEA:10840]

Not placed at a step:
Other members. Genes: ATO8_10754 (W4HK43)

Pathway: L-threonine biosynthesis (amino-acid biosynthesis) in Roseivivax marinus.
